MapMan bin: Redox homeostasis > thiol-based redox regulation > methionine sulfoxide reductase activities > methionine R-enantiomer sulfoxide reductase (MsrB)
Species: Saccharum spontaneum
Database: MapMan bin assignment (PLAZA 5.0)
Identifier: 10.4.4.2
Parent bin: Redox homeostasis > thiol-based redox regulation > methionine sulfoxide reductase activities

Genes assigned to this bin (11):
- Sspon.01G0010270-1A
- Sspon.01G0010270-2C
- Sspon.01G0010270-3D
- Sspon.07G0008310-1A
- Sspon.07G0008310-1T
- Sspon.07G0008310-2B
- Sspon.07G0008310-3C
- Sspon.07G0008310-4D
- Sspon.08G0010780-1A
- Sspon.08G0010780-2B
- Sspon.08G0010780-3C
